UMP biosynthesis via salvage pathway in Galactobacter caseinivorans

Class: Pyrimidine metabolism. Proteins placed by automatic annotation (unreviewed entries).

Sub-pathway: UMP from uracil
Step 1 of 1: uracil phosphoribosyltransferase (EC 2.4.2.9). Genes: upp (DWQ67_10270, A0A496PHR8)
  UMP + diphosphate = 5-phospho-alpha-D-ribose 1-diphosphate + uracil [RHEA:13017]
